Organism: Stutzerimonas zhaodongensis. Proteins placed by automatic annotation (unreviewed entries).

Member: thymidylate synthase (EC 2.1.1.45). Genes: thyA (EA797_16820, A0A3M2HGN9)
  dUMP + (6R)-5,10-methylene-5,6,7,8-tetrahydrofolate = 7,8-dihydrofolate + dTMP [RHEA:12104]

Pathway: dTTP biosynthesis (pyrimidine metabolism) in Stutzerimonas zhaodongensis.
